# Cell cycle organisation > DNA replication > elongation > DNA polymerase delta complex

Organism: Acer truncatum
Source: MapMan bin assignment (PLAZA 5.0)

Cell cycle organisation > DNA replication > elongation > DNA polymerase delta complex > component POLD1 (1):
Atru.chr4.962

Cell cycle organisation > DNA replication > elongation > DNA polymerase delta complex > component POLD2 (1):
Atru.chr8.1111

Cell cycle organisation > DNA replication > elongation > DNA polymerase delta complex > component POLD3 (2):
- Atru.chr10.1169
- Atru.chr2.2062

Cell cycle organisation > DNA replication > elongation > DNA polymerase delta complex > component POLD4 (1):
Atru.chr12.1824

Identifier: 13.2.3.2
Parent bin: Cell cycle organisation > DNA replication > elongation
Child terms with annotated genes: Cell cycle organisation > DNA replication > elongation > DNA polymerase delta complex > component POLD1 (1); Cell cycle organisation > DNA replication > elongation > DNA polymerase delta complex > component POLD2 (1); Cell cycle organisation > DNA replication > elongation > DNA polymerase delta complex > component POLD3 (2); Cell cycle organisation > DNA replication > elongation > DNA polymerase delta complex > component POLD4 (1)
